7-cyano-7-deazaguanine biosynthesis in Sphingomonas dokdonensis

Class: Purine metabolism. Proteins placed by automatic annotation (unreviewed entries).

Member: 7-carboxy-7-deazaguanine synthase (EC 4.3.99.3). Genes: queE (SPDO_07360, A0A245ZVS0)
  6-carboxy-5,6,7,8-tetrahydropterin + H(+) = 7-carboxy-7-carbaguanine + NH4(+) [RHEA:27974]
Member: 7-cyano-7-deazaguanine synthase (EC 6.3.4.20). Genes: queC (SPDO_07350, A0A245ZVS2)
  7-carboxy-7-carbaguanine + NH4(+) + 2 ATP = 7-cyano-7-carbaguanine + 2 AMP + 2 diphosphate + 2 H(+) [RHEA:27982]
